Lachancea_fermentati (Yeast-Species-GEMs, models): Glycosylphosphatidylinositol (GPI)-anchor biosynthesis
Organism: Lachancea fermentati
6 reactions and 8 genes.

1. GPI-anchor assembly, step 2, EC 3.5.1.89
   6-(N-acetyl-alpha-D-glucosaminyl)-1-phosphatidyl-1D-myo-inositol + H2O <=> 6-(alpha-D-glucosaminyl)-1-phosphatidyl-1D-myo-inositol + acetate + H+  (endoplasmic reticulum)
   Genes: A0A1G4MHA4_LACFM

2. acylation of GPI inositol at 2 position, GPI-anchor assembly, step 3, EC 2.3.-.-
   6-(alpha-D-glucosaminyl)-1-phosphatidyl-1D-myo-inositol + palmitoyl-CoA <=> 6-(alpha-D-glucosaminyl)-O-acyl-1-phosphatidyl-1D-myo-inositol + CoA  (endoplasmic reticulum)
   Genes: A0A1G4MAL4_LACFM

3. GPI-anchor assembly, step 5, EC 2.4.1.-
   6-(alpha-D-glucosaminyl)-O-acyl-1-phosphatidyl-1D-myo-inositol + dolichyl D-mannosyl phosphate <=> 6-O-[alpha-D-mannosyl-(1->4)-alpha-D-glucosaminyl]-O-acyl-1-phosphatidyl-1D-myo-inositol + dolichyl phosphate  (endoplasmic reticulum)
   Genes: A0A1G4MGR0_LACFM and A0A1G4M709_LACFM

4. GPI-anchor assembly, step 6, EC 2.-.-.-
   6-O-[alpha-D-mannosyl-(1->4)-alpha-D-glucosaminyl]-O-acyl-1-phosphatidyl-1D-myo-inositol + phosphatidylethanolamine backbone <=> 6-O-{2-O-[(2-aminoethyl)phosphoryl]-alpha-D-mannosyl-(1->4)-alpha-D-glucosaminyl}-O-acyl-1-phosphatidyl-1D-myo-inositol  (endoplasmic reticulum)
   Genes: A0A1G4MH98_LACFM

5. GPI-anchor assembly, step 8, EC 2.4.1.-
   6-O-{alpha-D-mannosyl-(1->6)-2-O-[(2-aminoethyl)phosphoryl]-alpha-D-mannosyl-(1->4)-alpha-D-glucosaminyl}-O-acyl-1-phosphatidyl-1D-myo-inositol + dolichyl D-mannosyl phosphate <=> 6-O-{alpha-D-mannosyl-(1->2)-alpha-D-mannosyl-(1->6)-2-O-[(2-aminoethyl)phosphoryl]-alpha-D-mannosyl-(1->4)-alpha-D-glucosaminyl}-O-acyl-1-phosphatidyl-1D-myo-inositol  (endoplasmic reticulum)
   Genes: A0A1G4MDE0_LACFM

6. GPI-anchor assembly, step 9, EC 2.-.-.-
   6-O-{alpha-D-mannosyl-(1->2)-alpha-D-mannosyl-(1->6)-2-O-[(2-aminoethyl)phosphoryl]-alpha-D-mannosyl-(1->4)-alpha-D-glucosaminyl}-O-acyl-1-phosphatidyl-1D-myo-inositol + phosphatidylethanolamine backbone <=> 6-[6-(2-aminoethylphosphoryl)-alpha-mannosyl-(1->6)-2-(2-aminoethylphosphoryl)-alpha-mannosyl-(1->6)-alpha-2-(2-aminoethylphosphoryl)mannosyl-(1->4)-alpha-glucosaminyl]-O-acyl-1-phosphatidyl-1D-myo-inositol + diglyceride backbone  (endoplasmic reticulum)
   Genes: A0A1G4MFU6_LACFM or A0A1G4MBH6_LACFM